Entner-Doudoroff pathway in Streptococcus agalactiae 2603VR

Genome GCF_000007265.1 (Bacilli); 1 of 1 orthologous groups present.

- Eda, 2-keto-3-deoxy-6-phosphogluconate aldolase (COG0800; EC 4.1.2.14): SAG_RS06285 (WP_000934326.1, 205 aa), SAG_RS12080 (WP_000597408.1, 212 aa)
